Transport, extracellular in Paeniclostridium sordellii UMC178 (part 2 of 2)
Subsystem of AGORA2 Paeniclostridium sordellii UMC178, a genome-scale metabolic model of Paeniclostridium sordellii UMC178, version 2.01. It holds 148 reactions and 135 genes.
Reactions are grouped by the subsystem they have in other AGORA2 strains.

- ATP [cytoplasm] + Glycyl-L-glutamate [extracellular] + H2O [cytoplasm] -> ADP [cytoplasm] + Glycyl-L-glutamate [cytoplasm] + H+ [cytoplasm] + phosphate [cytoplasm]. Glycyl-L-glutamate transport via ABC system, encoded by Paeniclostridium_sordellii_UMC178__.RAST.CDS.2939 or Paeniclostridium_sordellii_UMC178__.RAST.CDS.1355 or Paeniclostridium_sordellii_UMC178__.RAST.CDS.2937 or Paeniclostridium_sordellii_UMC178__.RAST.CDS.2938 or Paeniclostridium_sordellii_UMC178__.RAST.CDS.1354 or Paeniclostridium_sordellii_UMC178__.RAST.CDS.588 or Paeniclostridium_sordellii_UMC178__.RAST.CDS.587 or Paeniclostridium_sordellii_UMC178__.RAST.CDS.585 or Paeniclostridium_sordellii_UMC178__.RAST.CDS.3243 or Paeniclostridium_sordellii_UMC178__.RAST.CDS.2934 or Paeniclostridium_sordellii_UMC178__.RAST.CDS.2933 or Paeniclostridium_sordellii_UMC178__.RAST.CDS.1247 or Paeniclostridium_sordellii_UMC178__.RAST.CDS.1655 or Paeniclostridium_sordellii_UMC178__.RAST.CDS.586 or Paeniclostridium_sordellii_UMC178__.RAST.CDS.593.
- Glycylleucine [extracellular] + H+ [extracellular] -> Glycylleucine [cytoplasm] + H+ [cytoplasm]. Transport of Glycylleucine by the Apical Pept1 Amino Acid Transporters, encoded by Paeniclostridium_sordellii_UMC178__.RAST.CDS.2939 or Paeniclostridium_sordellii_UMC178__.RAST.CDS.1355 or Paeniclostridium_sordellii_UMC178__.RAST.CDS.2937 or Paeniclostridium_sordellii_UMC178__.RAST.CDS.2938 or Paeniclostridium_sordellii_UMC178__.RAST.CDS.1354 or Paeniclostridium_sordellii_UMC178__.RAST.CDS.587 or Paeniclostridium_sordellii_UMC178__.RAST.CDS.585 or Paeniclostridium_sordellii_UMC178__.RAST.CDS.588 or Paeniclostridium_sordellii_UMC178__.RAST.CDS.1655 or Paeniclostridium_sordellii_UMC178__.RAST.CDS.586 or Paeniclostridium_sordellii_UMC178__.RAST.CDS.593 or Paeniclostridium_sordellii_UMC178__.RAST.CDS.2934 or Paeniclostridium_sordellii_UMC178__.RAST.CDS.3243 or Paeniclostridium_sordellii_UMC178__.RAST.CDS.2933 or Paeniclostridium_sordellii_UMC178__.RAST.CDS.1247.
- ATP [cytoplasm] + Glycyl-L-methionine [extracellular] + H2O [cytoplasm] -> ADP [cytoplasm] + Glycyl-L-methionine [cytoplasm] + H+ [cytoplasm] + phosphate [cytoplasm]. Glycyl-L-methionine transport via ABC system, encoded by Paeniclostridium_sordellii_UMC178__.RAST.CDS.1355 or Paeniclostridium_sordellii_UMC178__.RAST.CDS.2939 or Paeniclostridium_sordellii_UMC178__.RAST.CDS.2937 or Paeniclostridium_sordellii_UMC178__.RAST.CDS.1354 or Paeniclostridium_sordellii_UMC178__.RAST.CDS.2938 or Paeniclostridium_sordellii_UMC178__.RAST.CDS.1655 or Paeniclostridium_sordellii_UMC178__.RAST.CDS.586 or Paeniclostridium_sordellii_UMC178__.RAST.CDS.593 or Paeniclostridium_sordellii_UMC178__.RAST.CDS.3243 or Paeniclostridium_sordellii_UMC178__.RAST.CDS.2934 or Paeniclostridium_sordellii_UMC178__.RAST.CDS.1247 or Paeniclostridium_sordellii_UMC178__.RAST.CDS.2933 or Paeniclostridium_sordellii_UMC178__.RAST.CDS.587 or Paeniclostridium_sordellii_UMC178__.RAST.CDS.585 or Paeniclostridium_sordellii_UMC178__.RAST.CDS.588.
- ATP [cytoplasm] + Glycylphenylalanine [extracellular] + H2O [cytoplasm] -> ADP [cytoplasm] + Glycylphenylalanine [cytoplasm] + H+ [cytoplasm] + phosphate [cytoplasm]. Glycyl-L-phenylalanine transport via ABC system, encoded by Paeniclostridium_sordellii_UMC178__.RAST.CDS.1355 or Paeniclostridium_sordellii_UMC178__.RAST.CDS.2939 or Paeniclostridium_sordellii_UMC178__.RAST.CDS.2937 or Paeniclostridium_sordellii_UMC178__.RAST.CDS.2938 or Paeniclostridium_sordellii_UMC178__.RAST.CDS.1354 or Paeniclostridium_sordellii_UMC178__.RAST.CDS.588 or Paeniclostridium_sordellii_UMC178__.RAST.CDS.587 or Paeniclostridium_sordellii_UMC178__.RAST.CDS.585 or Paeniclostridium_sordellii_UMC178__.RAST.CDS.2934 or Paeniclostridium_sordellii_UMC178__.RAST.CDS.3243 or Paeniclostridium_sordellii_UMC178__.RAST.CDS.1247 or Paeniclostridium_sordellii_UMC178__.RAST.CDS.2933 or Paeniclostridium_sordellii_UMC178__.RAST.CDS.1655 or Paeniclostridium_sordellii_UMC178__.RAST.CDS.586 or Paeniclostridium_sordellii_UMC178__.RAST.CDS.593.
- ATP [cytoplasm] + Glycylproline [extracellular] + H2O [cytoplasm] -> ADP [cytoplasm] + Glycylproline [cytoplasm] + H+ [cytoplasm] + phosphate [cytoplasm]. Glycyl-L-proline transport via ABC system, encoded by Paeniclostridium_sordellii_UMC178__.RAST.CDS.2939 or Paeniclostridium_sordellii_UMC178__.RAST.CDS.1355 or Paeniclostridium_sordellii_UMC178__.RAST.CDS.2937 or Paeniclostridium_sordellii_UMC178__.RAST.CDS.1354 or Paeniclostridium_sordellii_UMC178__.RAST.CDS.2938 or Paeniclostridium_sordellii_UMC178__.RAST.CDS.586 or Paeniclostridium_sordellii_UMC178__.RAST.CDS.1655 or Paeniclostridium_sordellii_UMC178__.RAST.CDS.593 or Paeniclostridium_sordellii_UMC178__.RAST.CDS.3243 or Paeniclostridium_sordellii_UMC178__.RAST.CDS.2934 or Paeniclostridium_sordellii_UMC178__.RAST.CDS.2933 or Paeniclostridium_sordellii_UMC178__.RAST.CDS.1247 or Paeniclostridium_sordellii_UMC178__.RAST.CDS.587 or Paeniclostridium_sordellii_UMC178__.RAST.CDS.585 or Paeniclostridium_sordellii_UMC178__.RAST.CDS.588.
- ATP [cytoplasm] + Glycyl-L-tyrosine [extracellular] + H2O [cytoplasm] -> ADP [cytoplasm] + Glycyl-L-tyrosine [cytoplasm] + H+ [cytoplasm] + phosphate [cytoplasm]. Glycyl-L-tyrosine transport via ABC system, encoded by Paeniclostridium_sordellii_UMC178__.RAST.CDS.2939 or Paeniclostridium_sordellii_UMC178__.RAST.CDS.1355 or Paeniclostridium_sordellii_UMC178__.RAST.CDS.2937 or Paeniclostridium_sordellii_UMC178__.RAST.CDS.2938 or Paeniclostridium_sordellii_UMC178__.RAST.CDS.1354 or Paeniclostridium_sordellii_UMC178__.RAST.CDS.1247 or Paeniclostridium_sordellii_UMC178__.RAST.CDS.2933 or Paeniclostridium_sordellii_UMC178__.RAST.CDS.3243 or Paeniclostridium_sordellii_UMC178__.RAST.CDS.2934 or Paeniclostridium_sordellii_UMC178__.RAST.CDS.593 or Paeniclostridium_sordellii_UMC178__.RAST.CDS.586 or Paeniclostridium_sordellii_UMC178__.RAST.CDS.1655 or Paeniclostridium_sordellii_UMC178__.RAST.CDS.588 or Paeniclostridium_sordellii_UMC178__.RAST.CDS.585 or Paeniclostridium_sordellii_UMC178__.RAST.CDS.587.
- Glycine [extracellular] + Sodium [extracellular] <-> Glycine [cytoplasm] + Sodium [cytoplasm]. glycine reversible transport via sodium symport, encoded by Paeniclostridium_sordellii_UMC178__.RAST.CDS.2613 or Paeniclostridium_sordellii_UMC178__.RAST.CDS.486.
- H2O [extracellular] <-> H2O [cytoplasm]. H2O Transport via Diffusion, no gene assigned.
- Hydrogen [cytoplasm] <-> Hydrogen [extracellular]. hydrogen transport, no gene assigned.
- ATP [cytoplasm] + H2O [cytoplasm] + Protoheme [extracellular] -> ADP [cytoplasm] + H+ [cytoplasm] + Protoheme [cytoplasm] + phosphate [cytoplasm]. Heme transport via ABC system (EC 3.6.3.41), no gene assigned.
- ATP [cytoplasm] + H2O [cytoplasm] + hexanesulfonate [extracellular] -> ADP [cytoplasm] + H+ [cytoplasm] + hexanesulfonate [cytoplasm] + phosphate [cytoplasm]. hexanesulfonate transport via ABC system, encoded by unknown gene and Paeniclostridium_sordellii_UMC178__.RAST.CDS.2005 and Paeniclostridium_sordellii_UMC178__.RAST.CDS.113.
- ATP [cytoplasm] + H2O [cytoplasm] + Hg2+ [cytoplasm] -> ADP [cytoplasm] + H+ [cytoplasm] + Hg2+ [extracellular] + phosphate [cytoplasm]. Mercury (Hg+2) ABC transporter, encoded by Paeniclostridium_sordellii_UMC178__.RAST.CDS.1463 or Paeniclostridium_sordellii_UMC178__.RAST.CDS.3225 or Paeniclostridium_sordellii_UMC178__.RAST.CDS.2503 or Paeniclostridium_sordellii_UMC178__.RAST.CDS.3403.
- H+ [extracellular] + L-histidine [extracellular] <-> H+ [cytoplasm] + L-histidine [cytoplasm]. L-histidine reversible transport via proton symport, no gene assigned.
- Hypoxanthine [extracellular] -> Hypoxanthine [cytoplasm]. Hypoxanthine transport irreversible, encoded by Paeniclostridium_sordellii_UMC178__.RAST.CDS.3174 or Paeniclostridium_sordellii_UMC178__.RAST.CDS.2341 or Paeniclostridium_sordellii_UMC178__.RAST.CDS.3172.
- H+ [extracellular] + L-isoleucine [extracellular] <-> H+ [cytoplasm] + L-isoleucine [cytoplasm]. L-isoleucine reversible transport via proton symport, encoded by Paeniclostridium_sordellii_UMC178__.RAST.CDS.1284 or Paeniclostridium_sordellii_UMC178__.RAST.CDS.1926 or Paeniclostridium_sordellii_UMC178__.RAST.CDS.2024 or Paeniclostridium_sordellii_UMC178__.RAST.CDS.612.
- H+ [extracellular] + Indole [extracellular] <-> H+ [cytoplasm] + Indole [cytoplasm]. Indole transport via proton symport, reversible, no gene assigned.
- H+ [extracellular] + Inosine [extracellular] <-> H+ [cytoplasm] + Inosine [cytoplasm]. Inosine Transport in via Proton Symport, Reversible, encoded by Paeniclostridium_sordellii_UMC178__.RAST.CDS.2571 or Paeniclostridium_sordellii_UMC178__.RAST.CDS.2559.
- ATP [cytoplasm] + H2O [cytoplasm] + Isethionic acid [extracellular] -> ADP [cytoplasm] + H+ [cytoplasm] + Isethionic acid [cytoplasm] + phosphate [cytoplasm]. isethionate transport via ABC system, encoded by Paeniclostridium_sordellii_UMC178__.RAST.CDS.113 and Paeniclostridium_sordellii_UMC178__.RAST.CDS.2005 and unknown gene.
- H+ [extracellular] + Isobutyrate, 2-Methylpropanoate [extracellular] <-> H+ [cytoplasm] + Isobutyrate, 2-Methylpropanoate [cytoplasm]. Isobutyrate transport via proton symport, no gene assigned.
- H+ [extracellular] + Isocaproate [extracellular] <-> H+ [cytoplasm] + Isocaproate [cytoplasm]. Isocaproate transport via proton symport, no gene assigned.
- H+ [extracellular] + Isovalerate, 3-Methylbutanoate [extracellular] <-> H+ [cytoplasm] + Isovalerate, 3-Methylbutanoate [cytoplasm]. Isovalerate transport via proton symport, no gene assigned.
- L-cysteate(1-) [extracellular] + ATP [cytoplasm] + H2O [cytoplasm] -> L-cysteate(1-) [cytoplasm] + ADP [cytoplasm] + H+ [cytoplasm] + phosphate [cytoplasm]. L-cysteate transport via ABC system, encoded by Paeniclostridium_sordellii_UMC178__.RAST.CDS.113 and unknown gene and Paeniclostridium_sordellii_UMC178__.RAST.CDS.2005.
- H+ [extracellular] + L-leucine [extracellular] <-> H+ [cytoplasm] + L-leucine [cytoplasm]. L-leucine reversible transport via proton symport, encoded by Paeniclostridium_sordellii_UMC178__.RAST.CDS.2024 or Paeniclostridium_sordellii_UMC178__.RAST.CDS.612 or Paeniclostridium_sordellii_UMC178__.RAST.CDS.1284 or Paeniclostridium_sordellii_UMC178__.RAST.CDS.1926.
- H+ [extracellular] + L-lysine [extracellular] <-> H+ [cytoplasm] + L-lysine [cytoplasm]. L-lysine reversible transport via proton symport, encoded by Paeniclostridium_sordellii_UMC178__.RAST.CDS.2771.
- Maltose [extracellular] + Phosphoenolpyruvate [cytoplasm] -> Maltose 6-phosphate [cytoplasm] + Pyruvate [cytoplasm]. maltose transport via PEP:Pyr PTS, encoded by unknown gene and (Paeniclostridium_sordellii_UMC178__.RAST.CDS.923 or Paeniclostridium_sordellii_UMC178__.RAST.CDS.2978) and Paeniclostridium_sordellii_UMC178__.RAST.CDS.2207 and (Paeniclostridium_sordellii_UMC178__.RAST.CDS.923 or Paeniclostridium_sordellii_UMC178__.RAST.CDS.2978).
- D-Mannose [extracellular] + Phosphoenolpyruvate [cytoplasm] -> D-Mannose 6-phosphate [cytoplasm] + Pyruvate [cytoplasm]. D-mannose transport via PEP:Pyr PTS, encoded by Paeniclostridium_sordellii_UMC178__.RAST.CDS.2207 and unknown genes and Paeniclostridium_sordellii_UMC178__.RAST.CDS.2199.
- ATP [cytoplasm] + H2O [cytoplasm] + L-methionyl-L-alanine [extracellular] -> ADP [cytoplasm] + H+ [cytoplasm] + L-methionyl-L-alanine [cytoplasm] + phosphate [cytoplasm]. L-methionyl-L-alanine transport via ABC system, encoded by Paeniclostridium_sordellii_UMC178__.RAST.CDS.1355 or Paeniclostridium_sordellii_UMC178__.RAST.CDS.2939 or Paeniclostridium_sordellii_UMC178__.RAST.CDS.2937 or Paeniclostridium_sordellii_UMC178__.RAST.CDS.2938 or Paeniclostridium_sordellii_UMC178__.RAST.CDS.1354 or Paeniclostridium_sordellii_UMC178__.RAST.CDS.588 or Paeniclostridium_sordellii_UMC178__.RAST.CDS.585 or Paeniclostridium_sordellii_UMC178__.RAST.CDS.587 or Paeniclostridium_sordellii_UMC178__.RAST.CDS.1247 or Paeniclostridium_sordellii_UMC178__.RAST.CDS.2933 or Paeniclostridium_sordellii_UMC178__.RAST.CDS.2934 or Paeniclostridium_sordellii_UMC178__.RAST.CDS.3243 or Paeniclostridium_sordellii_UMC178__.RAST.CDS.593 or Paeniclostridium_sordellii_UMC178__.RAST.CDS.586 or Paeniclostridium_sordellii_UMC178__.RAST.CDS.1655.
- H+ [extracellular] + L-methionine [extracellular] <-> H+ [cytoplasm] + L-methionine [cytoplasm]. L-methionine reversible transport via proton symport, no gene assigned.
- Menaquinone 7 [extracellular] -> Menaquinone 7 [cytoplasm]. Menaquinone secretion (menaquinone 7), no gene assigned.
- D-Mannitol [extracellular] + Phosphoenolpyruvate [cytoplasm] -> D-Mannitol 1-phosphate [cytoplasm] + Pyruvate [cytoplasm]. mannitol transport via PEP:Pyr PTS, encoded by unknown genes and Paeniclostridium_sordellii_UMC178__.RAST.CDS.2207 and unknown gene.
- H+ [extracellular] + Mn2+ [extracellular] -> H+ [cytoplasm] + Mn2+ [cytoplasm]. manganese transport in via proton symport, no gene assigned.
- ATP [cytoplasm] + H2O [cytoplasm] + 3-(n-Morpholino)Propanesulfonic Acid [extracellular] -> ADP [cytoplasm] + H+ [cytoplasm] + 3-(n-Morpholino)Propanesulfonic Acid [cytoplasm] + phosphate [cytoplasm]. MOPS transport via ABC system, encoded by Paeniclostridium_sordellii_UMC178__.RAST.CDS.113 and unknown gene and Paeniclostridium_sordellii_UMC178__.RAST.CDS.2005.
- ATP [cytoplasm] + H2O [cytoplasm] + methanesulfonate [extracellular] -> ADP [cytoplasm] + H+ [cytoplasm] + methanesulfonate [cytoplasm] + phosphate [cytoplasm]. methanesulfonate transport via ABC system (periplasm), encoded by Paeniclostridium_sordellii_UMC178__.RAST.CDS.113 and Paeniclostridium_sordellii_UMC178__.RAST.CDS.2005 and unknown gene.
- H+ [cytoplasm] + Nicotinate [cytoplasm] <-> H+ [extracellular] + Nicotinate [extracellular]. Nicotinic acid transport by proton symport reversible, no gene assigned.
- H+ [extracellular] + Sodium [cytoplasm] <-> H+ [cytoplasm] + Sodium [extracellular]. Sodium Proton Antiporter (H:Na Is 1:1), encoded by Paeniclostridium_sordellii_UMC178__.RAST.CDS.1466 or ((Paeniclostridium_sordellii_UMC178__.RAST.CDS.857 or Paeniclostridium_sordellii_UMC178__.RAST.CDS.1525 or Paeniclostridium_sordellii_UMC178__.RAST.CDS.995) and unknown gene).
- Ammonium [extracellular] <-> Ammonium [cytoplasm]. Transport of Ammonium ion (EC 3.2.1.18), no gene assigned.
- O2 [extracellular] -> O2 [cytoplasm]. O2 transport in via diffusion, no gene assigned.
- H+ [extracellular] + phenylacetate [extracellular] <-> H+ [cytoplasm] + phenylacetate [cytoplasm]. phenylacetate transport in via proton symporter, no gene assigned.
- ATP [cytoplasm] + H2O [cytoplasm] + Lead [cytoplasm] -> ADP [cytoplasm] + H+ [cytoplasm] + Lead [extracellular] + phosphate [cytoplasm]. Lead (Pb+2) ABC transporter, encoded by Paeniclostridium_sordellii_UMC178__.RAST.CDS.2503 or Paeniclostridium_sordellii_UMC178__.RAST.CDS.3225 or Paeniclostridium_sordellii_UMC178__.RAST.CDS.1463 or Paeniclostridium_sordellii_UMC178__.RAST.CDS.3403.
- H+ [extracellular] + L-phenylalanine [extracellular] <-> H+ [cytoplasm] + L-phenylalanine [cytoplasm]. L-phenylalanine reversible transport via proton symport, no gene assigned.
- H+ [extracellular] + keto-phenylpyruvate [extracellular] <-> H+ [cytoplasm] + keto-phenylpyruvate [cytoplasm]. Phenylpyruvate transport in via proton symport reversible, no gene assigned.
- ATP [cytoplasm] + H2O [cytoplasm] + phosphate [extracellular] -> ADP [cytoplasm] + H+ [cytoplasm] + 2 phosphate [cytoplasm]. phosphate transport via ABC system (EC 3.6.3.27), encoded by Paeniclostridium_sordellii_UMC178__.RAST.CDS.2879 and (Paeniclostridium_sordellii_UMC178__.RAST.CDS.2880 or Paeniclostridium_sordellii_UMC178__.RAST.CDS.316) and Paeniclostridium_sordellii_UMC178__.RAST.CDS.2878 and Paeniclostridium_sordellii_UMC178__.RAST.CDS.2877.
- 3 Sodium [extracellular] + phosphate [extracellular] -> 3 Sodium [cytoplasm] + phosphate [cytoplasm]. PIt7ir, encoded by Paeniclostridium_sordellii_UMC178__.RAST.CDS.2424 or Paeniclostridium_sordellii_UMC178__.RAST.CDS.987 or Paeniclostridium_sordellii_UMC178__.RAST.CDS.2891 or Paeniclostridium_sordellii_UMC178__.RAST.CDS.473.
- Sodium [extracellular] + (R)-Pantothenate [extracellular] -> Sodium [cytoplasm] + (R)-Pantothenate [cytoplasm]. Pantothenate sodium symporter, encoded by Paeniclostridium_sordellii_UMC178__.RAST.CDS.2737.
- H+ [cytoplasm] + Propionate [cytoplasm] <-> H+ [extracellular] + Propionate [extracellular]. Propionate transport via proton symport reversible, no gene assigned.
- ATP [cytoplasm] + H2O [cytoplasm] + L-proline [extracellular] -> ADP [cytoplasm] + H+ [cytoplasm] + phosphate [cytoplasm] + L-proline [cytoplasm]. L-proline transport via ABC system, encoded by Paeniclostridium_sordellii_UMC178__.RAST.CDS.266.
- H+ [extracellular] + L-proline [extracellular] <-> H+ [cytoplasm] + L-proline [cytoplasm]. L-Proline Reversible Transport via Proton Symport, no gene assigned.
- ATP [cytoplasm] + H2O [cytoplasm] + Putrescine [extracellular] -> ADP [cytoplasm] + H+ [cytoplasm] + phosphate [cytoplasm] + Putrescine [cytoplasm]. Putrescine-ABC transport (EC 3.6.3.31), encoded by Paeniclostridium_sordellii_UMC178__.RAST.CDS.131 and (Paeniclostridium_sordellii_UMC178__.RAST.CDS.129 or Paeniclostridium_sordellii_UMC178__.RAST.CDS.1161) and Paeniclostridium_sordellii_UMC178__.RAST.CDS.130 and unknown genes and (Paeniclostridium_sordellii_UMC178__.RAST.CDS.132 or Paeniclostridium_sordellii_UMC178__.RAST.CDS.267) and unknown gene.
- ATP [cytoplasm] + H2O [cytoplasm] + Ubiquinone-8 [extracellular] -> ADP [cytoplasm] + H+ [cytoplasm] + phosphate [cytoplasm] + Ubiquinone-8 [cytoplasm]. Ubiquinone-8 uptake via ABC transporter, no gene assigned.
- H+ [extracellular] + Riboflavin [extracellular] <-> H+ [cytoplasm] + Riboflavin [cytoplasm]. riboflavin transport in via proton symport reversible, encoded by Paeniclostridium_sordellii_UMC178__.RAST.CDS.3135.
- Phosphoenolpyruvate [cytoplasm] + Salicin [extracellular] -> Pyruvate [cytoplasm] + Salicin 6-phosphate [cytoplasm]. salicin transport via PEP:Pyr PTS, encoded by Paeniclostridium_sordellii_UMC178__.RAST.CDS.2207 and unknown genes.
- Phosphoenolpyruvate [cytoplasm] + D-glucitol [extracellular] -> Pyruvate [cytoplasm] + D-Sorbitol 6-phosphate [cytoplasm]. D sorbitol transport via PEPPyr PTS, encoded by unknown genes and Paeniclostridium_sordellii_UMC178__.RAST.CDS.2207 and unknown genes.
- H+ [extracellular] + L-serine [extracellular] <-> H+ [cytoplasm] + L-serine [cytoplasm]. L-serine reversible transport via proton symport, no gene assigned.
- ATP [cytoplasm] + H2O [cytoplasm] + Siroheme [extracellular] -> ADP [cytoplasm] + H+ [cytoplasm] + phosphate [cytoplasm] + Siroheme [cytoplasm]. Siroheme transport via ABC system, no gene assigned.
- H+ [extracellular] + sulfate [extracellular] <-> H+ [cytoplasm] + sulfate [cytoplasm]. sulfate transport in via proton symport, encoded by Paeniclostridium_sordellii_UMC178__.RAST.CDS.2321.
- ATP [cytoplasm] + H2O [cytoplasm] + Spermidine [extracellular] -> ADP [cytoplasm] + H+ [cytoplasm] + phosphate [cytoplasm] + Spermidine [cytoplasm]. spermidine transport via ABC system (EC 3.6.3.31), encoded by (Paeniclostridium_sordellii_UMC178__.RAST.CDS.132 or Paeniclostridium_sordellii_UMC178__.RAST.CDS.267) and unknown genes and Paeniclostridium_sordellii_UMC178__.RAST.CDS.131 and (Paeniclostridium_sordellii_UMC178__.RAST.CDS.1161 or Paeniclostridium_sordellii_UMC178__.RAST.CDS.129) and unknown gene and Paeniclostridium_sordellii_UMC178__.RAST.CDS.130.
- H+ [extracellular] + Succinate [extracellular] <-> H+ [cytoplasm] + Succinate [cytoplasm]. succinate transport via proton symport, no gene assigned.
- Phosphoenolpyruvate [cytoplasm] + Sucrose [extracellular] -> Pyruvate [cytoplasm] + Sucrose 6-phosphate [cytoplasm]. sucrose transport via PEP:Pyr PTS (EC 2.7.1.69), encoded by unknown genes and Paeniclostridium_sordellii_UMC178__.RAST.CDS.2207 and unknown gene.
- ATP [cytoplasm] + H2O [cytoplasm] + sulfoacetate [extracellular] -> ADP [cytoplasm] + H+ [cytoplasm] + phosphate [cytoplasm] + sulfoacetate [cytoplasm]. sulfoacetate transport via ABC system, encoded by Paeniclostridium_sordellii_UMC178__.RAST.CDS.113 and Paeniclostridium_sordellii_UMC178__.RAST.CDS.2005 and unknown gene.
- ATP [cytoplasm] + H2O [cytoplasm] + Taurine [extracellular] -> ADP [cytoplasm] + H+ [cytoplasm] + phosphate [cytoplasm] + Taurine [cytoplasm]. taurine transport via ABC system (EC 3.6.3.36), encoded by unknown gene and Paeniclostridium_sordellii_UMC178__.RAST.CDS.2005 and Paeniclostridium_sordellii_UMC178__.RAST.CDS.113.
- H+ [extracellular] + Thymidine [extracellular] <-> H+ [cytoplasm] + Thymidine [cytoplasm]. Thymidine Transport in via Proton Symport Reversible, encoded by Paeniclostridium_sordellii_UMC178__.RAST.CDS.2571 or Paeniclostridium_sordellii_UMC178__.RAST.CDS.2559.
- ATP [cytoplasm] + H2O [cytoplasm] + Thiamin [extracellular] -> ADP [cytoplasm] + H+ [cytoplasm] + phosphate [cytoplasm] + Thiamin [cytoplasm]. thiamine transport via ABC system, no gene assigned.
- H+ [extracellular] + L-threonine [extracellular] <-> H+ [cytoplasm] + L-threonine [cytoplasm]. L-threonine reversible transport via proton symport, no gene assigned.
- Phosphoenolpyruvate [cytoplasm] + Trehalose [extracellular] -> Pyruvate [cytoplasm] + alpha,alpha-Trehalose 6-phosphate [cytoplasm]. trehalose transport via PEP:Pyr PTS (EC 2.7.1.69), encoded by unknown genes and Paeniclostridium_sordellii_UMC178__.RAST.CDS.2207.
- H+ [extracellular] + L-tryptophan [extracellular] <-> H+ [cytoplasm] + L-tryptophan [cytoplasm]. L-tryptophan reversible transport via proton symport, encoded by Paeniclostridium_sordellii_UMC178__.RAST.CDS.871.
- H+ [extracellular] + L-tyrosine [extracellular] <-> H+ [cytoplasm] + L-tyrosine [cytoplasm]. L-tyrosine reversible transport via proton symport, no gene assigned.
- H+ [extracellular] + uracil [extracellular] -> H+ [cytoplasm] + uracil [cytoplasm]. uracil transport in via proton symport, encoded by Paeniclostridium_sordellii_UMC178__.RAST.CDS.2127.
- Urea [extracellular] <-> Urea [cytoplasm]. Urea Transport via Facilitate Diffusion, encoded by Paeniclostridium_sordellii_UMC178__.RAST.CDS.1449.
- H+ [extracellular] + Uridine [extracellular] <-> H+ [cytoplasm] + Uridine [cytoplasm]. Uridine Transport in via Proton Symport Reversible, encoded by Paeniclostridium_sordellii_UMC178__.RAST.CDS.2571 or Paeniclostridium_sordellii_UMC178__.RAST.CDS.2559.
- H+ [extracellular] + L-valine [extracellular] <-> H+ [cytoplasm] + L-valine [cytoplasm]. L-valine reversible transport via proton symport, encoded by Paeniclostridium_sordellii_UMC178__.RAST.CDS.1926 or Paeniclostridium_sordellii_UMC178__.RAST.CDS.1284 or Paeniclostridium_sordellii_UMC178__.RAST.CDS.612 or Paeniclostridium_sordellii_UMC178__.RAST.CDS.2024.
- ATP [cytoplasm] + H2O [cytoplasm] + Zinc [extracellular] -> ADP [cytoplasm] + H+ [cytoplasm] + phosphate [cytoplasm] + Zinc [cytoplasm]. zinc transport via ABC system (EC 3.6.3.5), encoded by Paeniclostridium_sordellii_UMC178__.RAST.CDS.2807 and Paeniclostridium_sordellii_UMC178__.RAST.CDS.2805 and Paeniclostridium_sordellii_UMC178__.RAST.CDS.2806.
- L-glutamate [extracellular] + Sodium [extracellular] -> L-glutamate [cytoplasm] + Sodium [cytoplasm]. Major Facilitator (Mfs) Tcdb:2.A.18.6.3, encoded by Paeniclostridium_sordellii_UMC178__.RAST.CDS.599 or Paeniclostridium_sordellii_UMC178__.RAST.CDS.1358 or Paeniclostridium_sordellii_UMC178__.RAST.CDS.2616 or Paeniclostridium_sordellii_UMC178__.RAST.CDS.2595 or Paeniclostridium_sordellii_UMC178__.RAST.CDS.248 or Paeniclostridium_sordellii_UMC178__.RAST.CDS.3286.
- Chloride [extracellular] <-> Chloride [cytoplasm]. Major Facilitator(MFS) TCDB:2.A.1.14.6, encoded by Paeniclostridium_sordellii_UMC178__.RAST.CDS.1208 or Paeniclostridium_sordellii_UMC178__.RAST.CDS.465.
- ATP [cytoplasm] + Cu2+ [extracellular] + H2O [cytoplasm] -> ADP [cytoplasm] + Cu2+ [cytoplasm] + H+ [cytoplasm] + phosphate [cytoplasm]. Copper transport via ABC system (EC 3.6.3.4), encoded by Paeniclostridium_sordellii_UMC178__.RAST.CDS.3403 or Paeniclostridium_sordellii_UMC178__.RAST.CDS.3225 or Paeniclostridium_sordellii_UMC178__.RAST.CDS.2503 or Paeniclostridium_sordellii_UMC178__.RAST.CDS.1463.
- ATP [cytoplasm] + Cu2+ [cytoplasm] + H2O [cytoplasm] -> ADP [cytoplasm] + Cu2+ [extracellular] + H+ [cytoplasm] + phosphate [cytoplasm]. Copper export via ATPase (EC 3.6.3, 3.6.3.4), encoded by Paeniclostridium_sordellii_UMC178__.RAST.CDS.3403 or Paeniclostridium_sordellii_UMC178__.RAST.CDS.1463 or Paeniclostridium_sordellii_UMC178__.RAST.CDS.3225 or Paeniclostridium_sordellii_UMC178__.RAST.CDS.2503.
- ATP [cytoplasm] + H2O [cytoplasm] + potassium [extracellular] -> ADP [cytoplasm] + H+ [extracellular] + potassium [cytoplasm] + phosphate [cytoplasm]. H+/K+ Gastric/Non-Gastric P-ATPase And ABC ATPase (EC 3.6.3.10, 3.6.3.12), encoded by Paeniclostridium_sordellii_UMC178__.RAST.CDS.637 or Paeniclostridium_sordellii_UMC178__.RAST.CDS.636 or Paeniclostridium_sordellii_UMC178__.RAST.CDS.638.
- potassium [extracellular] <-> potassium [cytoplasm]. potassium transport via uniport reversible (facilitated diffusion), no gene assigned.
- H+ [extracellular] + potassium [cytoplasm] -> H+ [cytoplasm] + potassium [extracellular]. potassium proton antiporter irreversible, encoded by Paeniclostridium_sordellii_UMC178__.RAST.CDS.3008 or Paeniclostridium_sordellii_UMC178__.RAST.CDS.3009.
- ATP [cytoplasm] + H2O [cytoplasm] + magnesium [extracellular] -> ADP [cytoplasm] + H+ [cytoplasm] + magnesium [cytoplasm] + phosphate [cytoplasm]. magnesium transport via ABC system (EC 3.6.3.2), no gene assigned.
- magnesium [cytoplasm] <-> magnesium [extracellular]. magnesium transport in/out via permease (no H+), encoded by Paeniclostridium_sordellii_UMC178__.RAST.CDS.1501.
- ATP [cytoplasm] + H2O [cytoplasm] + D-ribose [cytoplasm] -> ADP [cytoplasm] + H+ [cytoplasm] + phosphate [cytoplasm] + D-ribose [extracellular]. D-ribose transport out via ABC system, encoded by (Paeniclostridium_sordellii_UMC178__.RAST.CDS.1628 or Paeniclostridium_sordellii_UMC178__.RAST.CDS.1310) and Paeniclostridium_sordellii_UMC178__.RAST.CDS.1625 and (Paeniclostridium_sordellii_UMC178__.RAST.CDS.1383 or Paeniclostridium_sordellii_UMC178__.RAST.CDS.1626) and (Paeniclostridium_sordellii_UMC178__.RAST.CDS.1382 or Paeniclostridium_sordellii_UMC178__.RAST.CDS.1627).
- ATP [cytoplasm] + H2O [cytoplasm] + D-ribose [extracellular] -> ADP [cytoplasm] + H+ [cytoplasm] + phosphate [cytoplasm] + D-ribose [cytoplasm]. D-ribose transport via ABC system (EC 3.6.3.17), encoded by Paeniclostridium_sordellii_UMC178__.RAST.CDS.1625 and (Paeniclostridium_sordellii_UMC178__.RAST.CDS.1627 or Paeniclostridium_sordellii_UMC178__.RAST.CDS.1382) and (Paeniclostridium_sordellii_UMC178__.RAST.CDS.1383 or Paeniclostridium_sordellii_UMC178__.RAST.CDS.1626) and (Paeniclostridium_sordellii_UMC178__.RAST.CDS.1310 or Paeniclostridium_sordellii_UMC178__.RAST.CDS.1628).